FMN biosynthesis in Methanimicrococcus blatticola

Class: Cofactor biosynthesis. Proteins placed by automatic annotation (unreviewed entries).

Sub-pathway: FMN from riboflavin (CTP route)
Step 1 of 1: CTP-dependent riboflavin kinase (EC 2.7.1.161). Genes: ribK (C7391_1003, A0A484F4H6)
  riboflavin + CTP = CDP + FMN + H(+) [RHEA:25021]
